(R)-pantothenate biosynthesis in Bacillus smithii 7_3_47FAA

Class: Cofactor biosynthesis. Proteins placed by automatic annotation (unreviewed entries).

Sub-pathway: (R)-pantoate from 3-methyl-2-oxobutanoate
Step 1 of 2: 3-methyl-2-oxobutanoate hydroxymethyltransferase (EC 2.1.2.11). Genes: panB (HMPREF1015_00055, G9QP38)
  (6R)-5,10-methylene-5,6,7,8-tetrahydrofolate + 3-methyl-2-oxobutanoate + H2O = 2-dehydropantoate + (6S)-5,6,7,8-tetrahydrofolate [RHEA:11824]
Step 2 of 2: 2-dehydropantoate 2-reductase (EC 1.1.1.169). Genes: HMPREF1015_00734 (G9QMG7)
  (R)-pantoate + NADP(+) = 2-dehydropantoate + NADPH + H(+) [RHEA:16233]

Sub-pathway: beta-alanine from L-aspartate
Step 1 of 1: aspartate 1-decarboxylase (EC 4.1.1.11). Genes: panD (HMPREF1015_00053, G9QP36)
  L-aspartate + H(+) = beta-alanine + CO2 [RHEA:19497]

Sub-pathway: (R)-pantothenate from (R)-pantoate and beta-alanine
Step 1 of 1: pantoate--beta-alanine ligase (AMP-forming) (EC 6.3.2.1). Genes: panC (HMPREF1015_00054, G9QP37)
  (R)-pantoate + beta-alanine + ATP = (R)-pantothenate + AMP + diphosphate + H(+) [RHEA:10912]
